23S rRNA modification in Azospirillum brasilense Sp 7

Genome GCF_001315015.1 (Alphaproteobacteria); 8 of 12 orthologous groups present.

- RlmE, 23S rRNA U2552 (ribose-2'-O)-methylase RlmE/FtsJ (COG0293; EC 2.1.1.166): AMK58_RS18575 (WP_035676587.1, 236 aa)
  uridine(2552) in 23S rRNA + S-adenosyl-L-methionine = 2'-O-methyluridine(2552) in 23S rRNA + S-adenosyl-L-homocysteine + H(+)
- RlmH, 23S rRNA pseudoU1915 N3-methylase RlmH (COG1576; EC 2.1.1.177): AMK58_RS11725 (WP_014239449.1, 152 aa)
  pseudouridine(1915) in 23S rRNA + S-adenosyl-L-methionine = N(3)-methylpseudouridine(1915) in 23S rRNA + S-adenosyl-L-homocysteine + H(+)
- RlmJ, 23S rRNA A2030 N6-methylase RlmJ (COG2961; EC 2.1.1.266): AMK58_RS18020 (WP_035679100.1, 279 aa)
  adenosine(2030) in 23S rRNA + S-adenosyl-L-methionine = N(6)-methyladenosine(2030) in 23S rRNA + S-adenosyl-L-homocysteine + H(+)
- RlmK, 23S rRNA G2069 N7-methylase RlmK or C1962 C5-methylase RlmI (COG1092; EC 2.1.1.264): AMK58_RS00970 (WP_035672910.1, 402 aa)
  guanosine(2069) in 23S rRNA + S-adenosyl-L-methionine = N(2)-methylguanosine(2069) in 23S rRNA + S-adenosyl-L-homocysteine + H(+)
- RlmL, 23S rRNA G2445 N2-methylase RlmL (COG0116; EC 2.1.1.173): AMK58_RS24150 (WP_051140767.1, 381 aa)
  guanosine(2445) in 23S rRNA + S-adenosyl-L-methionine = N(2)-methylguanosine(2445) in 23S rRNA + S-adenosyl-L-homocysteine + H(+)
- RlmM, 23S rRNA C2498 (ribose-2'-O)-methylase RlmM (COG2933; EC 2.1.1.186): AMK58_RS08710 (WP_051140270.1, 319 aa)
  cytidine(2498) in 23S rRNA + S-adenosyl-L-methionine = 2'-O-methylcytidine(2498) in 23S rRNA + S-adenosyl-L-homocysteine + H(+)
- RlmN, 23S rRNA A2503 and tRNA A37 adenine C2-methylase RlmN (COG0820; EC 2.1.1.192): AMK58_RS01360 (WP_035669772.1, 389 aa)
  (1) adenosine(2503) in 23S rRNA + 2 reduced [2Fe-2S]-[ferredoxin] + 2 S-adenosyl-L-methionine = 2-methyladenosine(2503) in 23S rRNA + 5'-deoxyadenosine + L-methionine + 2 oxidized [2Fe-2S]-[ferredoxin] + S-adenosyl-L-homocysteine. (2) adenosine(37) in tRNA + 2 reduced [2Fe-2S]-[ferredoxin] + 2 S-adenosyl-L-methionine = 2-methyladenosine(37) in tRNA + 5'-deoxyadenosine + L-methionine + 2 oxidized [2Fe-2S]-[ferredoxin] + S-adenosyl-L-homocysteine
- RluA, 23S rRNA- or tRNA-specific pseudouridine synthase RluA (COG0564; EC 5.4.99.28;EC 5.4.99.29): AMK58_RS05855 (WP_035672869.1, 339 aa), AMK58_RS07315 (WP_035673581.1, 229 aa), AMK58_RS09610 (WP_035674816.1, 350 aa), AMK58_RS27250 (WP_035680873.1, 236 aa)
  uridine(32) in tRNA = pseudouridine(32) in tRNA; uridine(746) in 23S rRNA = pseudouridine(746) in 23S rRNA
Not found in this genome: RlmF (COG3129), RlhA (COG0826), MrnC (COG1939), YhaM (COG3481)
